Aminoacyl-tRNA biosynthesis - Georgenia yuyongxinii
KEGG pathway gyu00970
Organism: Georgenia yuyongxinii (Prokaryotes > Bacteria > Actinomycetota > Georgenia)
Derived from the reference map by orthology, which does not show that the pathway is active here.
Class: Genetic Information Processing > Translation

[Reactions]
  L-Tyrosine => L-Tyrosyl-tRNA(Tyr). ATP + L-Tyrosine + tRNA(Tyr) <=> AMP + Diphosphate + L-Tyrosyl-tRNA(Tyr) (R02918, EC 6.1.1.1). Catalysed by tyrosyl-tRNA synthetase: FE374_06880.
  L-Alanine => L-Alanyl-tRNA. ATP + L-Alanine + tRNA(Ala) <=> AMP + Diphosphate + L-Alanyl-tRNA (R03038, EC 6.1.1.7). Catalysed by alanyl-tRNA synthetase: alaS (FE374_10025).
  L-Arginine => L-Arginyl-tRNA(Arg). ATP + L-Arginine + tRNA(Arg) <=> AMP + Diphosphate + L-Arginyl-tRNA(Arg) (R03646, EC 6.1.1.19). Catalysed by arginyl-tRNA synthetase: FE374_13480.
  L-Asparaginyl-tRNA(Asn) => L-Aspartyl-tRNA(Asn). L-Asparaginyl-tRNA(Asn) + L-Glutamate + Orthophosphate + ADP <=> L-Aspartyl-tRNA(Asn) + L-Glutamine + ATP + H2O (R04212, EC 6.3.5.6). Catalysed by aspartyl-tRNA(Asn)/glutamyl-tRNA(Gln) amidotransferase subunit A: gatA (FE374_12755); aspartyl-tRNA(Asn)/glutamyl-tRNA(Gln) amidotransferase subunit B: gatB (FE374_12750); aspartyl-tRNA(Asn)/glutamyl-tRNA(Gln) amidotransferase subunit C: gatC (FE374_12760).
  L-Cysteine => L-Cysteinyl-tRNA(Cys). ATP + L-Cysteine + tRNA(Cys) <=> AMP + Diphosphate + L-Cysteinyl-tRNA(Cys) (R03650, EC 6.1.1.16). Catalysed by cysteinyl-tRNA synthetase: FE374_02245.
  Glutaminyl-tRNA => L-Glutamyl-tRNA(Gln). Glutaminyl-tRNA + L-Glutamate + Orthophosphate + ADP <=> L-Glutamyl-tRNA(Gln) + L-Glutamine + ATP + H2O (R03905, EC 6.3.5.7). Catalysed by aspartyl-tRNA(Asn)/glutamyl-tRNA(Gln) amidotransferase subunit A: gatA; aspartyl-tRNA(Asn)/glutamyl-tRNA(Gln) amidotransferase subunit B: gatB; aspartyl-tRNA(Asn)/glutamyl-tRNA(Gln) amidotransferase subunit C: gatC.
  Glycine => Glycyl-tRNA(Gly). ATP + Glycine + tRNA(Gly) <=> AMP + Diphosphate + Glycyl-tRNA(Gly) (R03654, EC 6.1.1.14). Catalysed by glycyl-tRNA synthetase: FE374_09235.
  L-Histidine => L-Histidyl-tRNA(His). ATP + L-Histidine + tRNA(His) <=> AMP + Diphosphate + L-Histidyl-tRNA(His) (R03655, EC 6.1.1.21). Catalysed by histidyl-tRNA synthetase: FE374_08900.
  L-Isoleucine => L-Isoleucyl-tRNA(Ile). ATP + L-Isoleucine + tRNA(Ile) <=> AMP + Diphosphate + L-Isoleucyl-tRNA(Ile) (R03656, EC 6.1.1.5). Catalysed by isoleucyl-tRNA synthetase: FE374_05965.
  L-Leucine => L-Leucyl-tRNA. ATP + L-Leucine + tRNA(Leu) <=> AMP + Diphosphate + L-Leucyl-tRNA (R03657, EC 6.1.1.4). Catalysed by leucyl-tRNA synthetase: FE374_09040.
  L-Lysine => L-Lysyl-tRNA. ATP + L-Lysine + tRNA(Lys) <=> AMP + Diphosphate + L-Lysyl-tRNA (R03658, EC 6.1.1.6). Catalysed by lysyl-tRNA synthetase, class II: FE374_03390, lysS (FE374_16455).
  L-Methionine => L-Methionyl-tRNA. ATP + L-Methionine + tRNA(Met) <=> AMP + Diphosphate + L-Methionyl-tRNA (R03659, EC 6.1.1.10). Catalysed by methionyl-tRNA synthetase: FE374_03915.
  L-Methionyl-tRNA + 10-Formyltetrahydrofolate <=> Tetrahydrofolate + N-Formylmethionyl-tRNA (R03940, EC 2.1.2.9). Catalysed by methionyl-tRNA formyltransferase: FE374_09895.
  L-Phenylalanine => L-Phenylalanyl-tRNA(Phe). ATP + L-Phenylalanine + tRNA(Phe) <=> AMP + Diphosphate + L-Phenylalanyl-tRNA(Phe) (R03660, EC 6.1.1.20). Catalysed by phenylalanyl-tRNA synthetase alpha chain: pheS (FE374_06800); phenylalanyl-tRNA synthetase beta chain: FE374_06805.
  L-Proline => L-Prolyl-tRNA(Pro). ATP + L-Proline + tRNA(Pro) <=> AMP + Diphosphate + L-Prolyl-tRNA(Pro) (R03661, EC 6.1.1.15). Catalysed by prolyl-tRNA synthetase: FE374_06215.
  L-Serine => L-Seryl-tRNA(Ser). ATP + L-Serine + tRNA(Ser) <=> AMP + Diphosphate + L-Seryl-tRNA(Ser) (R03662, EC 6.1.1.11). Catalysed by seryl-tRNA synthetase: serS (FE374_01370).
  L-Threonine => L-Threonyl-tRNA(Thr). ATP + L-Threonine + tRNA(Thr) <=> AMP + Diphosphate + L-Threonyl-tRNA(Thr) (R03663, EC 6.1.1.3). Catalysed by threonyl-tRNA synthetase: FE374_08790.
  L-Tryptophan => L-Tryptophanyl-tRNA(Trp). ATP + L-Tryptophan + tRNA(Trp) <=> AMP + Diphosphate + L-Tryptophanyl-tRNA(Trp) (R03664, EC 6.1.1.2). Catalysed by tryptophanyl-tRNA synthetase: trpS (FE374_13250).
  L-Valine => L-Valyl-tRNA(Val). ATP + L-Valine + tRNA(Val) <=> AMP + Diphosphate + L-Valyl-tRNA(Val) (R03665, EC 6.1.1.9). Catalysed by valyl-tRNA synthetase: valS (FE374_05855).
  L-Aspartate => L-Aspartyl-tRNA(Asp). tRNA(Asp) + L-Aspartate + ATP <=> L-Aspartyl-tRNA(Asp) + Diphosphate + AMP (R05577, EC 6.1.1.12). Catalysed by aspartyl-tRNA synthetase: aspS (FE374_08930).
  L-Glutamate => L-Glutamyl-tRNA(Glu). tRNA(Glu) + L-Glutamate + ATP <=> L-Glutamyl-tRNA(Glu) + Diphosphate + AMP (R05578, EC 6.1.1.17). Catalysed by glutamyl-tRNA synthetase: FE374_12505.
  L-Serine => L-Seryl-tRNA(Sec). ATP + L-Serine + tRNA(Sec) <=> AMP + Diphosphate + L-Seryl-tRNA(Sec) (R08218, EC 6.1.1.11). Catalysed by seryl-tRNA synthetase: serS.
  L-Seryl-tRNA(Sec) => L-Selenocysteinyl-tRNA(Sec). L-Seryl-tRNA(Sec) + Selenophosphoric acid <=> L-Selenocysteinyl-tRNA(Sec) + Orthophosphate (R08219, EC 2.9.1.1). Catalysed by L-seryl-tRNA(Ser) seleniumtransferase: FE374_15670.

[Other genes on the map]
  FE374_00050: tRNA-Ala [K14218]
  FE374_03210: tRNA-Ala [K14218]
  FE374_11785: tRNA-Ala [K14218]
  FE374_13490: tRNA-Arg [K14219]
  FE374_05585: tRNA-Arg [K14219]
  FE374_01430: tRNA-Arg [K14219]
  FE374_03090: tRNA-Arg [K14219]
  FE374_09410: tRNA-Asn [K14220]
  FE374_16885: tRNA-Asp [K14221]
  FE374_08730: tRNA-Cys [K14222]
  FE374_04040: tRNA-Gln [K14223]
  FE374_12490: tRNA-Gln [K14223]
  FE374_12480: tRNA-Glu [K14224]
  FE374_12485: tRNA-Glu [K14224]
  FE374_16880: tRNA-Glu [K14224]
  FE374_08735: tRNA-Gly [K14225]
  FE374_17710: tRNA-Gly [K14225]
  FE374_05800: tRNA-Gly [K14225]
  FE374_05560: tRNA-His [K14226]
  FE374_00045: tRNA-Ile [K14227]
  FE374_07340: tRNA-Leu [K14228]
  FE374_07515: tRNA-Leu [K14228]
  FE374_04205: tRNA-Leu [K14228]
  FE374_05505: tRNA-Leu [K14228]
  FE374_00130: tRNA-Leu [K14228]
  FE374_16795: tRNA-Lys [K14229]
  FE374_05535: tRNA-Lys [K14229]
  FE374_09420: tRNA-Met [K14230]
  FE374_13145: tRNA-Met [K14230]
  FE374_16080: tRNA-Met [K14230]
  FE374_16890: tRNA-Phe [K14231]
  FE374_07855: tRNA-Pro [K14232]
  FE374_05805: tRNA-Pro [K14232]
  FE374_01970: tRNA-Pro [K14232]
  FE374_01420: tRNA-Ser [K14233]
  FE374_01415: tRNA-Ser [K14233]
  FE374_01870: tRNA-Ser [K14233]
  FE374_01775: tRNA-Ser [K14233]
  FE374_16085: tRNA-Thr [K14234]
  FE374_02310: tRNA-Thr [K14234]
  FE374_02185: tRNA-Thr [K14234]
  FE374_16000: tRNA-Trp [K14235]
  FE374_16090: tRNA-Tyr [K14236]
  FE374_08745: tRNA-Val [K14237]
  FE374_09500: tRNA-Val [K14237]
  FE374_08725: tRNA-Val [K14237]
  FE374_15665: tRNA-Sec [K14238]
